Psychrobacter_glaciei_S2_bc02_testmultiplegenomes (TheMEMOLab/SalmonMicrobialGenomeAtlas_SMGA): Reactions with no subsystem (part 1 of 3)
Organism: Psychrobacter glaciei
292 reactions and 253 genes.

- 4 H+ + O2 + 4 Ferrocytochrome c-553 => 2 H2O + 4 Ferricytochrome c-553 in the cytosol. Ferrocytochrome c oxygen oxidoreductase (EC 1.7.2.1, 1.9.3.1), encoded by Psychrobacter_glaciei_S2_bc02__testmultiplegenomes.RAST.CDS.2333.
- H+ + Hydrogen peroxide + NADH => 2 H2O + NAD+ in the cytosol. NADH hydrogen peroxide oxidoreductase (EC 1.11.1.1), encoded by Psychrobacter_glaciei_S2_bc02__testmultiplegenomes.RAST.CDS.1456 or Psychrobacter_glaciei_S2_bc02__testmultiplegenomes.RAST.CDS.1453.
- ATP + H+ + Diphosphate <=> ADP + Inorganic triphosphate in the cytosol. polyphosphate kinase (EC 2.7.4.1), encoded by Psychrobacter_glaciei_S2_bc02__testmultiplegenomes.RAST.CDS.1222.
- AMP + Inorganic triphosphate <=> ADP + Diphosphate in the cytosol. adenylate kinase Inorganic triphosphate, encoded by Psychrobacter_glaciei_S2_bc02__testmultiplegenomes.RAST.CDS.2942.
- 2 ATP + Reduced-Flavoproteins + 2 Cbi(II) <=> 3 H+ + 2 Inorganic triphosphate + 2 Adenosyl cobinamide + Oxidized-Flavoproteins in the cytosol. R_rxn42230 (EC 2.5.1.17), encoded by Psychrobacter_glaciei_S2_bc02__testmultiplegenomes.RAST.CDS.22 or Psychrobacter_glaciei_S2_bc02__testmultiplegenomes.RAST.CDS.3135.
- D-Glucose 6-phosphate <=> D-Fructose 6-phosphate in the cytosol. D glucose 6 phosphate aldose ketose isomerase (EC 5.3.1.9), encoded by Psychrobacter_glaciei_S2_bc02__testmultiplegenomes.RAST.CDS.2155.
- H2O + L-Cystathionine => Ammonium + Pyruvate + L-Homocysteine in the cytosol. Cystathionine L homocysteine lyase deaminating (EC 4.4.1.8), encoded by Psychrobacter_glaciei_S2_bc02__testmultiplegenomes.RAST.CDS.1989.
- NAD+ + Dihydrolipoamide <=> H+ + NADH + Lipoamide in the cytosol. Dihydrolipoamide NAD plus oxidoreductase (EC 1.8.1.4), encoded by (Psychrobacter_glaciei_S2_bc02__testmultiplegenomes.RAST.CDS.2143 or Psychrobacter_glaciei_S2_bc02__testmultiplegenomes.RAST.CDS.2142) or (Psychrobacter_glaciei_S2_bc02__testmultiplegenomes.RAST.CDS.3100 or Psychrobacter_glaciei_S2_bc02__testmultiplegenomes.RAST.CDS.3099).
- NAD+ + 3-Hydroxy-2-methylpropanoate <=> H+ + NADH + 2-Methyl-3-oxopropanoate in the cytosol. 3 Hydroxy 2 methylpropanoate NAD plus oxidoreductase (EC 1.1.1.31), encoded by (Psychrobacter_glaciei_S2_bc02__testmultiplegenomes.RAST.CDS.1636 or Psychrobacter_glaciei_S2_bc02__testmultiplegenomes.RAST.CDS.300 or Psychrobacter_glaciei_S2_bc02__testmultiplegenomes.RAST.CDS.7 or Psychrobacter_glaciei_S2_bc02__testmultiplegenomes.RAST.CDS.905 or Psychrobacter_glaciei_S2_bc02__testmultiplegenomes.RAST.CDS.1637 or Psychrobacter_glaciei_S2_bc02__testmultiplegenomes.RAST.CDS.904) or Psychrobacter_glaciei_S2_bc02__testmultiplegenomes.RAST.CDS.56.
- NAD+ + CoA + 2-Methyl-3-oxopropanoate <=> CO2 + NADH + Propanoyl-CoA in the cytosol. 2 Methyl 3 oxopropanoate NAD plus oxidoreductase CoA propanoylating (EC 1.2.1.27), encoded by Psychrobacter_glaciei_S2_bc02__testmultiplegenomes.RAST.CDS.52.
- FADH2 + Trans-2-Methylbut-2-enoyl-CoA => H+ + FAD + 2-Methylbutanoyl-CoA in the cytosol. Branched chain acyl CoA dehydrogenase (EC 1.3.99.12), encoded by Psychrobacter_glaciei_S2_bc02__testmultiplegenomes.RAST.CDS.53.
- O-Succinylbenzoyl-CoA => CoA + 1,4-Dihydroxy-2-naphthoate in the cytosol. O Succinylbenzoyl CoA 1 4 dihydroxy 2 naphthoate lyase (EC 4.1.3.36), encoded by unknown gene.
- Hydroxy ethyl Thiamin diphosphate + 2-Oxobutanoate <=> Thiamine diphosphate + (S)-2-Aceto-2-hydroxybutanoate in the cytosol. S 2 Aceto 2 hydroxybutanoate pyruvate lyase carboxylating (EC 2.2.1.6), encoded by Psychrobacter_glaciei_S2_bc02__testmultiplegenomes.RAST.CDS.2756 and Psychrobacter_glaciei_S2_bc02__testmultiplegenomes.RAST.CDS.2757.
- 40.1102 ATP + 35.5403 H2O + 0.00280616 Thiamine diphosphate + 0.00280616 Riboflavin + 0.00280616 Fe2+ + 0.00280616 Iron (Fe3+) + 0.00280616 NAD+ + 0.00280616 NADP+ + 0.219088 L-Glutamate + 0.219088 L-Glutamine + 0.00280616 Reduced glutathione + 0.00280616 CoA + 0.0908319 UTP + 0.00280616 FMN + 0.00280616 FAD + 0.00280616 Pyridoxal 5'-phosphate + 0.127801 L-Methionine + 0.00280616 S-Adenosyl-L-methionine + 0.179456 L-Serine + 0.427934 L-Alanine + 0.00280616 Protoheme + 0.135407 GTP + 0.200831 L-Aspartate + 0.50987 Glycine + 0.00280616 UDP-N-acetyl-D-glucosamine + 0.285438 L-Lysine + 0.200831 L-Asparagine + 0.0841036 CTP + 0.00280616 Sulfate + 0.246697 L-Arginine + 0.00280616 Putrescine + 0.184355 L-Proline + 0.0472019 L-Tryptophan + 0.154519 L-Phenylalanine + 0.120677 L-Tyrosine + 0.0761465 L-Cysteine + 0.00280616 5,6,7,8-Tetrahydrofolate + 0.00280616 10-Formyltetrahydrofolate + 0.00280616 5-Methyltetrahydrofolate + 0.211073 L-Threonine + 0.00280616 Biotin + 0.375389 L-Leucine + 0.0181046 DATP + 0.0792636 L-Histidine + 0.352233 L-Valine + 0.00280616 Adenosylcobalamin + 0.0139389 DGTP + 0.0181046 DTTP + 0.241799 L-Isoleucine + 0.0139389 DCTP + 0.00280616 Siroheme + 0.0250106 Undecaprenyl diphosphate + 0.00280616 Zinc + 0.00280616 Spermidine + 0.00280616 Potassium + 0.00280616 ACP + 0.00280616 Calcium + 0.00280616 Copper + 0.00280616 Magnesium + 0.00280616 Manganese + 0.00280616 Chloride + 0.00280616 Co2+ + 0.00280616 Menaquinone 8 + 0.00280616 Ubiquinone-8 + 0.00280616 2-Demethylmenaquinone 8 + 0.0250106 Core oligosaccharide lipid A + 0.0311453 Phosphatidylglycerol (dioctadecanoyl, n-C18:0) + 0.0311453 Phosphatidylethanolamine (dioctadecanoyl, n-C18:0) + 0.0250106 PGP + 0.0311453 Cardiolipin (tetraoctadecanoyl, n-C18:0) + proteinsynth + dnarep + rnatrans => 40 H+ + 40 ADP + 39.9972 Phosphate + Biomass: total + 0.484605 Diphosphate + 0.00280616 5,6-Dimethylbenzimidazole + 0.00280616 Cobinamide + 0.00280616 Apoprotein + 0.0250106 PGPm1 in the cytosol. GramNegativeBiomass auto biomass, no gene assigned.
- Undecaprenyl-diphospho-N-acetylmuramoyl-(N-acetylglucosamine)-L-ala-D-glu-meso-2,6-diaminopimeloyl-D-ala-D-ala + PGPm1 <=> Undecaprenyl diphosphate + PGP in the cytosol. Peptidoglycan subunit synthesis, encoded by Psychrobacter_glaciei_S2_bc02__testmultiplegenomes.RAST.CDS.3019 or Psychrobacter_glaciei_S2_bc02__testmultiplegenomes.RAST.CDS.3018 or Psychrobacter_glaciei_S2_bc02__testmultiplegenomes.RAST.CDS.1577.
- ATP + H2O + Selenomethionine => H+ + Phosphate + Diphosphate + Se-Adenosylselenomethionine in the cytosol. ATP L selenomethione S adenosyltransferase (EC 2.5.1.6), encoded by Psychrobacter_glaciei_S2_bc02__testmultiplegenomes.RAST.CDS.945.
- ATP + Ammonium + Undecaprenyl-diphospho-N-acetylmuramoyl-(N-acetylglucosamine)-L-alanyl-D-glutamyl-L-lysyl-D-alanyl-D-alanine => H+ + ADP + Phosphate + Undecaprenyl-diphospho-N-acetylmuramoyl-(N-acetylglucosamine)-L-alanyl-D-glutaminyl-L-lysyl-D-alanyl-D-alanine in the cytosol. Undecaprenyl diphospho N acetylmuramoyl N acetylglucosamine (EC 6.3.1.2), encoded by Psychrobacter_glaciei_S2_bc02__testmultiplegenomes.RAST.CDS.638.
- ATP + Ammonium + Undecaprenyl-diphospho-N-acetylmuramoyl-(N-acetylglucosamine)-L-ala-D-glu-meso-2,6-diaminopimeloyl-D-ala-D-ala => H+ + ADP + Phosphate + Undecaprenyl-diphospho-N-acetylmuramoyl-(N-acetylglucosamine)-L-alanyl-D-glutaminyl-meso-2,6-diaminopimeloyl-D-alanyl-D-alanine in the cytosol. Undecaprenyl diphospho N acetylmuramoyl N acetylglucosamine (EC 6.3.1.2), encoded by Psychrobacter_glaciei_S2_bc02__testmultiplegenomes.RAST.CDS.638.
- 2 O2 + NADH + 2 Nitric oxide => H+ + NAD+ + 2 Nitrate in the cytosol. nitric oxide NADPH2 oxygen oxidoreductase (EC 1.14.12.17), encoded by Psychrobacter_glaciei_S2_bc02__testmultiplegenomes.RAST.CDS.3147.
- 2 O2 + NADPH + 2 Nitric oxide => H+ + NADP+ + 2 Nitrate in the cytosol. nitric oxide NADPH2 oxygen oxidoreductase (EC 1.14.12.17), encoded by Psychrobacter_glaciei_S2_bc02__testmultiplegenomes.RAST.CDS.3147.
- H2O + 5-Hydroxyisourate => H+ + CO2 + alltn_R in the cytosol. R06063, encoded by unknown gene.
- H2O + 5-Hydroxyisourate => H+ + CO2 + Allantoin in the cytosol. R06064, encoded by unknown gene.
- H+ + 2-Oxoglutarate + Isochorismate => CO2 + Pyruvate + 2-Succinyl-6-hydroxy-2,4-cyclohexadiene-1-carboxylate in the cytosol. menaquinone biosynthesis protein related (EC 2.5.1.64, 4.1.1.71, 4.1.3.-), encoded by unknown gene.
- ATP + CoA + Fatty acid (Iso-C14:0) => Diphosphate + AMP + itdcoa in the cytosol. FACOAL140ISO (EC 6.2.1.3), encoded by Psychrobacter_glaciei_S2_bc02__testmultiplegenomes.RAST.CDS.901 or Psychrobacter_glaciei_S2_bc02__testmultiplegenomes.RAST.CDS.1550 or Psychrobacter_glaciei_S2_bc02__testmultiplegenomes.RAST.CDS.2286 or Psychrobacter_glaciei_S2_bc02__testmultiplegenomes.RAST.CDS.2228 or Psychrobacter_glaciei_S2_bc02__testmultiplegenomes.RAST.CDS.151 or Psychrobacter_glaciei_S2_bc02__testmultiplegenomes.RAST.CDS.150 or Psychrobacter_glaciei_S2_bc02__testmultiplegenomes.RAST.CDS.902 or Psychrobacter_glaciei_S2_bc02__testmultiplegenomes.RAST.CDS.1551.
- Glycerol 3-phosphate + itdcoa => CoA + 1itdecg3p in the cytosol. isotetradecanoyl glycerol 3 phosphate O acyltransferase (EC 2.3.1.15), encoded by Psychrobacter_glaciei_S2_bc02__testmultiplegenomes.RAST.CDS.2185 or Psychrobacter_glaciei_S2_bc02__testmultiplegenomes.RAST.CDS.2184.
- ATP + CoA + Fatty acid (Anteiso-C15:0) => Diphosphate + AMP + aipdcoa in the cytosol. FACOAL150anteiso (EC 6.2.1.3), encoded by Psychrobacter_glaciei_S2_bc02__testmultiplegenomes.RAST.CDS.150 or Psychrobacter_glaciei_S2_bc02__testmultiplegenomes.RAST.CDS.902 or Psychrobacter_glaciei_S2_bc02__testmultiplegenomes.RAST.CDS.1551 or Psychrobacter_glaciei_S2_bc02__testmultiplegenomes.RAST.CDS.901 or Psychrobacter_glaciei_S2_bc02__testmultiplegenomes.RAST.CDS.2286 or Psychrobacter_glaciei_S2_bc02__testmultiplegenomes.RAST.CDS.1550 or Psychrobacter_glaciei_S2_bc02__testmultiplegenomes.RAST.CDS.2228 or Psychrobacter_glaciei_S2_bc02__testmultiplegenomes.RAST.CDS.151.
- Glycerol 3-phosphate + aipdcoa => CoA + 1aipdecg3p in the cytosol. anteisopentadecanoyl glycerol 3 phosphate O acyltransferase (EC 2.3.1.15), encoded by Psychrobacter_glaciei_S2_bc02__testmultiplegenomes.RAST.CDS.2185 or Psychrobacter_glaciei_S2_bc02__testmultiplegenomes.RAST.CDS.2184.
- ATP + CoA + Fatty acid (Iso-C15:0) => Diphosphate + AMP + ipdcoa in the cytosol. FACOAL150ISO (EC 6.2.1.3), encoded by Psychrobacter_glaciei_S2_bc02__testmultiplegenomes.RAST.CDS.150 or Psychrobacter_glaciei_S2_bc02__testmultiplegenomes.RAST.CDS.902 or Psychrobacter_glaciei_S2_bc02__testmultiplegenomes.RAST.CDS.1551 or Psychrobacter_glaciei_S2_bc02__testmultiplegenomes.RAST.CDS.1550 or Psychrobacter_glaciei_S2_bc02__testmultiplegenomes.RAST.CDS.2286 or Psychrobacter_glaciei_S2_bc02__testmultiplegenomes.RAST.CDS.2228 or Psychrobacter_glaciei_S2_bc02__testmultiplegenomes.RAST.CDS.901 or Psychrobacter_glaciei_S2_bc02__testmultiplegenomes.RAST.CDS.151.
- Glycerol 3-phosphate + ipdcoa => CoA + 1ipdecg3p in the cytosol. isopentadecanoyl glycerol 3 phosphate O acyltransferase (EC 2.3.1.15), encoded by Psychrobacter_glaciei_S2_bc02__testmultiplegenomes.RAST.CDS.2184 or Psychrobacter_glaciei_S2_bc02__testmultiplegenomes.RAST.CDS.2185.
- ATP + CoA + Fatty acid (iso-C16:0) => Diphosphate + AMP + ihdcoa in the cytosol. FACOAL160ISO (EC 6.2.1.3), encoded by Psychrobacter_glaciei_S2_bc02__testmultiplegenomes.RAST.CDS.1550 or Psychrobacter_glaciei_S2_bc02__testmultiplegenomes.RAST.CDS.2286 or Psychrobacter_glaciei_S2_bc02__testmultiplegenomes.RAST.CDS.2228 or Psychrobacter_glaciei_S2_bc02__testmultiplegenomes.RAST.CDS.901 or Psychrobacter_glaciei_S2_bc02__testmultiplegenomes.RAST.CDS.151 or Psychrobacter_glaciei_S2_bc02__testmultiplegenomes.RAST.CDS.902 or Psychrobacter_glaciei_S2_bc02__testmultiplegenomes.RAST.CDS.150 or Psychrobacter_glaciei_S2_bc02__testmultiplegenomes.RAST.CDS.1551.
- Glycerol 3-phosphate + ihdcoa => CoA + 1ihdecg3p in the cytosol. isohexadecanoyl glycerol 3 phosphate O acyltransferase (EC 2.3.1.15), encoded by Psychrobacter_glaciei_S2_bc02__testmultiplegenomes.RAST.CDS.2185 or Psychrobacter_glaciei_S2_bc02__testmultiplegenomes.RAST.CDS.2184.
- ATP + CoA + Fatty acid (Anteiso-C17:0) => Diphosphate + AMP + aihpdcoa in the cytosol. FACOAL170anteiso (EC 6.2.1.3), encoded by Psychrobacter_glaciei_S2_bc02__testmultiplegenomes.RAST.CDS.1551 or Psychrobacter_glaciei_S2_bc02__testmultiplegenomes.RAST.CDS.902 or Psychrobacter_glaciei_S2_bc02__testmultiplegenomes.RAST.CDS.150 or Psychrobacter_glaciei_S2_bc02__testmultiplegenomes.RAST.CDS.151 or Psychrobacter_glaciei_S2_bc02__testmultiplegenomes.RAST.CDS.1550 or Psychrobacter_glaciei_S2_bc02__testmultiplegenomes.RAST.CDS.2286 or Psychrobacter_glaciei_S2_bc02__testmultiplegenomes.RAST.CDS.2228 or Psychrobacter_glaciei_S2_bc02__testmultiplegenomes.RAST.CDS.901.
- Glycerol 3-phosphate + aihpdcoa => CoA + 1aihpdecg3p in the cytosol. anteisoheptadecanoyl glycerol 3 phosphate O acyltransferase (EC 2.3.1.15), encoded by Psychrobacter_glaciei_S2_bc02__testmultiplegenomes.RAST.CDS.2185 or Psychrobacter_glaciei_S2_bc02__testmultiplegenomes.RAST.CDS.2184.
- ATP + CoA + Fatty acid (Iso-C17:0) => Diphosphate + AMP + ihpdcoa in the cytosol. FACOAL170ISO (EC 6.2.1.3), encoded by Psychrobacter_glaciei_S2_bc02__testmultiplegenomes.RAST.CDS.1551 or Psychrobacter_glaciei_S2_bc02__testmultiplegenomes.RAST.CDS.150 or Psychrobacter_glaciei_S2_bc02__testmultiplegenomes.RAST.CDS.902 or Psychrobacter_glaciei_S2_bc02__testmultiplegenomes.RAST.CDS.151 or Psychrobacter_glaciei_S2_bc02__testmultiplegenomes.RAST.CDS.2286 or Psychrobacter_glaciei_S2_bc02__testmultiplegenomes.RAST.CDS.2228 or Psychrobacter_glaciei_S2_bc02__testmultiplegenomes.RAST.CDS.1550 or Psychrobacter_glaciei_S2_bc02__testmultiplegenomes.RAST.CDS.901.
- Glycerol 3-phosphate + ihpdcoa => CoA + 1ihpdecg3p in the cytosol. isoheptadecanoyl glycerol 3 phosphate O acyltransferase (EC 2.3.1.15), encoded by Psychrobacter_glaciei_S2_bc02__testmultiplegenomes.RAST.CDS.2184 or Psychrobacter_glaciei_S2_bc02__testmultiplegenomes.RAST.CDS.2185.
- 4-methyl-3-hydroxy-hexanoyl-ACP <=> H2O + 4mthex2eACP in the cytosol. 4 methyl 3 hydroxy hexanoyl ACP hydro lyase (EC 4.2.1.0), encoded by Psychrobacter_glaciei_S2_bc02__testmultiplegenomes.RAST.CDS.1113 or Psychrobacter_glaciei_S2_bc02__testmultiplegenomes.RAST.CDS.1112.
- H+ + NADH + 4mthex2eACP => NAD+ + 4mhexACP in the cytosol. 4 methyl trans hex 2 enoyl ACP NAD plus oxidoreductase A specific (EC 1.3.1.0), encoded by Psychrobacter_glaciei_S2_bc02__testmultiplegenomes.RAST.CDS.619.
- 10m3hddcaACP <=> H2O + 10mtddec2eACP in the cytosol. 10 methyl 3 hydroxy dodecanoyl ACP hydro lyase (EC 4.2.1.0), encoded by Psychrobacter_glaciei_S2_bc02__testmultiplegenomes.RAST.CDS.1113 or Psychrobacter_glaciei_S2_bc02__testmultiplegenomes.RAST.CDS.1112.
- H+ + NADH + 10mtddec2eACP => NAD+ + 10mddcaACP in the cytosol. 10 methyl trans dodec 2 enoyl ACP NAD plus oxidoreductase A specific (EC 1.3.1.0), encoded by Psychrobacter_glaciei_S2_bc02__testmultiplegenomes.RAST.CDS.619.
- 14m3hpalmACP <=> H2O + 14mtpalm2eACP in the cytosol. 14 methyl 3 hydroxy hexa decanoyl ACP hydro lyase (EC 4.2.1.0), encoded by Psychrobacter_glaciei_S2_bc02__testmultiplegenomes.RAST.CDS.1113 or Psychrobacter_glaciei_S2_bc02__testmultiplegenomes.RAST.CDS.1112.
- H+ + NADH + 14mtpalm2eACP => NAD+ + 14mpalmACP in the cytosol. 14 methyl trans hexa dec 2 enoyl ACP NAD plus oxidoreductase A specific (EC 1.3.1.0), encoded by Psychrobacter_glaciei_S2_bc02__testmultiplegenomes.RAST.CDS.619.
- 5m3hhexACP <=> H2O + 5mthex2eACP in the cytosol. 5 methyl 3 hydroxy hexanoyl ACP hydro lyase (EC 4.2.1.0), encoded by Psychrobacter_glaciei_S2_bc02__testmultiplegenomes.RAST.CDS.1112 or Psychrobacter_glaciei_S2_bc02__testmultiplegenomes.RAST.CDS.1113.
- H+ + NADH + 5mthex2eACP => NAD+ + 5mhexACP in the cytosol. 5 methyl trans hex 2 enoyl ACP NAD plus oxidoreductase A specific (EC 1.3.1.0), encoded by Psychrobacter_glaciei_S2_bc02__testmultiplegenomes.RAST.CDS.619.
- 7m3hocACP <=> H2O + 7mtoct2eACP in the cytosol. 7 methyl 3 hydroxy octanoyl ACP hydro lyase (EC 4.2.1.0), encoded by Psychrobacter_glaciei_S2_bc02__testmultiplegenomes.RAST.CDS.1112 or Psychrobacter_glaciei_S2_bc02__testmultiplegenomes.RAST.CDS.1113.
- H+ + NADH + 7mtoct2eACP => NAD+ + 7mocACP in the cytosol. 7 methyl trans oct 2 enoyl ACP NAD plus oxidoreductase A specific (EC 1.3.1.0), encoded by Psychrobacter_glaciei_S2_bc02__testmultiplegenomes.RAST.CDS.619.
- 11m3hddcaACP <=> H2O + 11mtddec2eACP in the cytosol. 11 methyl 3 hydroxy dodecanoyl ACP hydro lyase (EC 4.2.1.0), encoded by Psychrobacter_glaciei_S2_bc02__testmultiplegenomes.RAST.CDS.1112 or Psychrobacter_glaciei_S2_bc02__testmultiplegenomes.RAST.CDS.1113.
- H+ + NADH + 11mtddec2eACP => NAD+ + 11mddcaACP in the cytosol. 11 methyl trans dodec 2 enoyl ACP NAD plus oxidoreductase A specific (EC 1.3.1.0), encoded by Psychrobacter_glaciei_S2_bc02__testmultiplegenomes.RAST.CDS.619.
- 15m3hpalmACP <=> H2O + 15mtpalm2eACP in the cytosol. 15 methyl 3 hydroxy hexa decanoyl ACP hydro lyase (EC 4.2.1.0), encoded by Psychrobacter_glaciei_S2_bc02__testmultiplegenomes.RAST.CDS.1112 or Psychrobacter_glaciei_S2_bc02__testmultiplegenomes.RAST.CDS.1113.
- H+ + NADH + 15mtpalm2eACP => NAD+ + 15mpalmACP in the cytosol. 15 methyl trans hexa dec 2 enoyl ACP NAD plus oxidoreductase A specific (EC 1.3.1.0), encoded by Psychrobacter_glaciei_S2_bc02__testmultiplegenomes.RAST.CDS.619.
- H+ + NADH + 6mtoct2eACP => NAD+ + 6mocACP in the cytosol. 6 methyl trans oct 2 enoyl ACP NAD plus oxidoreductase A specific (EC 1.3.1.0), encoded by Psychrobacter_glaciei_S2_bc02__testmultiplegenomes.RAST.CDS.619.
- H+ + NADH + 8mtdec2eACP => NAD+ + 8mdcaACP in the cytosol. 8 methyl trans dec 2 enoyl ACP NAD plus oxidoreductase A specific (EC 1.3.1.0), encoded by Psychrobacter_glaciei_S2_bc02__testmultiplegenomes.RAST.CDS.619.
- H+ + NADH + 12mtmrs2eACP => NAD+ + 12mmyrsACP in the cytosol. 12 methyl trans tetra dec 2 enoyl ACP NAD plus oxidoreductase A specific (EC 1.3.1.0), encoded by Psychrobacter_glaciei_S2_bc02__testmultiplegenomes.RAST.CDS.619.
- H+ + NADH + 9mtdec2eACP => NAD+ + 9mdcaACP in the cytosol. 9 methyl trans dec 2 enoyl ACP NAD plus oxidoreductase A specific (EC 1.3.1.0), encoded by Psychrobacter_glaciei_S2_bc02__testmultiplegenomes.RAST.CDS.619.
- H+ + NADH + 13mtmrs2eACP => NAD+ + 13mmyrsACP in the cytosol. 13 methyl trans tetra dec 2 enoyl ACP NAD plus oxidoreductase A specific (EC 1.3.1.0), encoded by Psychrobacter_glaciei_S2_bc02__testmultiplegenomes.RAST.CDS.619.
- H+ + NADH + 4mtpent2eACP => NAD+ + 4mpentACP in the cytosol. 4 methyl trans pent 2 enoyl ACP NAD plus oxidoreductase A specific (EC 1.3.1.0), encoded by Psychrobacter_glaciei_S2_bc02__testmultiplegenomes.RAST.CDS.619.
- H+ + NADH + 6mthept2eACP => NAD+ + 6mheptACP in the cytosol. 6 methyl trans hept 2 enoyl ACP NAD plus oxidoreductase A specific (EC 1.3.1.0), encoded by Psychrobacter_glaciei_S2_bc02__testmultiplegenomes.RAST.CDS.619.
- H+ + NADH + 8mtnon2eACP => NAD+ + 8mnonACP in the cytosol. 8 methyl trans non 2 enoyl ACP NAD plus oxidoreductase A specific (EC 1.3.1.0), encoded by Psychrobacter_glaciei_S2_bc02__testmultiplegenomes.RAST.CDS.619.
- H+ + NADH + 10mtundec2eACP => NAD+ + 10mundecACP in the cytosol. 10 methyl trans undec 2 enoyl ACP NAD plus oxidoreductase A specific (EC 1.3.1.0), encoded by Psychrobacter_glaciei_S2_bc02__testmultiplegenomes.RAST.CDS.619.
- H+ + NADH + 12mttritec2eACP => NAD+ + 12mtridecACP in the cytosol. 12 methyl trans tridec 2 enoyl ACP NAD plus oxidoreductase A specific (EC 1.3.1.0), encoded by Psychrobacter_glaciei_S2_bc02__testmultiplegenomes.RAST.CDS.619.
- H+ + NADH + 14mtpentdec2eACP => NAD+ + 14mpentdecACP in the cytosol. 14 methyl trans pentadec 2 enoyl ACP NAD plus oxidoreductase A specific (EC 1.3.1.0), encoded by Psychrobacter_glaciei_S2_bc02__testmultiplegenomes.RAST.CDS.619.
- CoA + Myristoyl-ACP (n-C14:0ACP) <=> Tetradecanoyl-CoA (n-C14:0CoA) + ACP in the cytosol. Acyl carrier protein acetyltransferase, encoded by Psychrobacter_glaciei_S2_bc02__testmultiplegenomes.RAST.CDS.2747.
- H+ + CoA + Octadecanoyl-ACP (n-C18:0ACP) <=> ACP + Stearoyl-CoA (n-C18:0CoA) in the cytosol. stearyl ACP acyl carrier protein transferase (EC 2.3.1.3), encoded by Psychrobacter_glaciei_S2_bc02__testmultiplegenomes.RAST.CDS.2747.
- ATP + ACP + Tetradecenoate (n-C14:1) => 2 H+ + Diphosphate + AMP + Cis-tetradec-7-enoyl-[acyl-carrier protein] (n-C14:1) in the cytosol. acyl acyl carrier protein synthetase n C14 1 (EC 6.2.1.20), encoded by Psychrobacter_glaciei_S2_bc02__testmultiplegenomes.RAST.CDS.2749.
- 2 H+ + Glycerol 3-phosphate + Cis-tetradec-7-enoyl-[acyl-carrier protein] (n-C14:1) => ACP + 1-tetradec-7-enoyl-sn-glycerol 3-phosphate in the cytosol. glycerol 3 phosphate acyltransferase C14 1 (EC 2.3.1.15), encoded by (Psychrobacter_glaciei_S2_bc02__testmultiplegenomes.RAST.CDS.2184 or Psychrobacter_glaciei_S2_bc02__testmultiplegenomes.RAST.CDS.2185) or Psychrobacter_glaciei_S2_bc02__testmultiplegenomes.RAST.CDS.2749.
- H2O + 1-tetradec-7-enoyl-sn-glycerol 3-phosphate => 2 H+ + Glycerol 3-phosphate + Tetradecenoate (n-C14:1) in the cytosol. Lysophospholipase L1 2 acylglycerophosphotidate n C14 1 periplasm (EC 3.1.1.5), encoded by Psychrobacter_glaciei_S2_bc02__testmultiplegenomes.RAST.CDS.3054 or Psychrobacter_glaciei_S2_bc02__testmultiplegenomes.RAST.CDS.1137.
- Glycerol 3-phosphate + Dodecanoyl-ACP (n-C12:0ACP) => ACP + 1-dodecanoyl-sn-glycerol 3-phosphate in the cytosol. glycerol 3 phosphate acyltransferase C12 0 (EC 2.3.1.15), encoded by (Psychrobacter_glaciei_S2_bc02__testmultiplegenomes.RAST.CDS.2184 or Psychrobacter_glaciei_S2_bc02__testmultiplegenomes.RAST.CDS.2185) or Psychrobacter_glaciei_S2_bc02__testmultiplegenomes.RAST.CDS.2749.
- H2O + 1-dodecanoyl-sn-glycerol 3-phosphate <=> H+ + Glycerol 3-phosphate + Dodecanoate (n-C12:0) in the cytosol. Lysophospholipase L1 2 acylglycerophosphotidate n C12 0 periplasm (EC 3.1.1.5), encoded by Psychrobacter_glaciei_S2_bc02__testmultiplegenomes.RAST.CDS.1137 or Psychrobacter_glaciei_S2_bc02__testmultiplegenomes.RAST.CDS.3054.
- ATP + ACP + Dodecanoate (n-C12:0) => H+ + Diphosphate + AMP + Dodecanoyl-ACP (n-C12:0ACP) in the cytosol. laurate acyl carrier protein ligase (EC 6.2.1.20), encoded by Psychrobacter_glaciei_S2_bc02__testmultiplegenomes.RAST.CDS.2749.
- H2O + 1-Acyl-sn-glycero-3-phosphoethanolamine (n-C12:0) <=> H+ + Sn-Glycero-3-phosphoethanolamine + Dodecanoate (n-C12:0) in the cytosol. Lysophospholipase L1 2 acylglycerophosphoethanolamine n C12 0 periplasm (EC 3.1.1.5), encoded by Psychrobacter_glaciei_S2_bc02__testmultiplegenomes.RAST.CDS.1137 or Psychrobacter_glaciei_S2_bc02__testmultiplegenomes.RAST.CDS.3054.
- H2O + 1-Acyl-sn-glycero-3-phosphoglycerol (n-C12:0) <=> H+ + Dodecanoate (n-C12:0) + Glycerophosphoglycerol in the cytosol. Lysophospholipase L1 2 acylglycerophosphoglycerol n C12 0 periplasm (EC 3.1.1.5), encoded by Psychrobacter_glaciei_S2_bc02__testmultiplegenomes.RAST.CDS.1137 or Psychrobacter_glaciei_S2_bc02__testmultiplegenomes.RAST.CDS.3054.
- H2O + 2-dodecanoyl-sn-glycerol 3-phosphate <=> 2 H+ + Glycerol 3-phosphate + Dodecanoate (n-C12:0) in the cytosol. Lysophospholipase L2 2 acylglycerophosphotidate n C12 0 (EC 3.1.1.5), encoded by Psychrobacter_glaciei_S2_bc02__testmultiplegenomes.RAST.CDS.1137 or Psychrobacter_glaciei_S2_bc02__testmultiplegenomes.RAST.CDS.3054.
- H2O + 2-Acyl-sn-glycero-3-phosphoethanolamine (n-C12:0) <=> H+ + Sn-Glycero-3-phosphoethanolamine + Dodecanoate (n-C12:0) in the cytosol. Lysophospholipase L2 2 acylglycerophosphoethanolamine n C12 0 (EC 3.1.1.5), encoded by Psychrobacter_glaciei_S2_bc02__testmultiplegenomes.RAST.CDS.3054 or Psychrobacter_glaciei_S2_bc02__testmultiplegenomes.RAST.CDS.1137.
- H2O + 2-Acyl-sn-glycero-3-phosphoglycerol (n-C12:0) <=> H+ + Dodecanoate (n-C12:0) + Glycerophosphoglycerol in the cytosol. Lysophospholipase L2 2 acylglycerophosphoglycerol n C12 0 (EC 3.1.1.5), encoded by Psychrobacter_glaciei_S2_bc02__testmultiplegenomes.RAST.CDS.3054 or Psychrobacter_glaciei_S2_bc02__testmultiplegenomes.RAST.CDS.1137.
- H2O + Glycerophosphoglycerol => H+ + Glycerol 3-phosphate + Glycerol in the cytosol. Glycerophosphodiester phosphodiesterase (EC 3.1.4.46), encoded by Psychrobacter_glaciei_S2_bc02__testmultiplegenomes.RAST.CDS.3040 or Psychrobacter_glaciei_S2_bc02__testmultiplegenomes.RAST.CDS.3039 or Psychrobacter_glaciei_S2_bc02__testmultiplegenomes.RAST.CDS.20.
- Glycerol 3-phosphate + Myristoyl-ACP (n-C14:0ACP) => ACP + 1-tetradecanoyl-sn-glycerol 3-phosphate in the cytosol. glycerol 3 phosphate acyltransferase C14 0 (EC 2.3.1.15), encoded by Psychrobacter_glaciei_S2_bc02__testmultiplegenomes.RAST.CDS.2185 or Psychrobacter_glaciei_S2_bc02__testmultiplegenomes.RAST.CDS.2184.
- H+ + Myristoyl-ACP (n-C14:0ACP) + 1-tetradecanoyl-sn-glycerol 3-phosphate => ACP + 1,2-ditetradecanoyl-sn-glycerol 3-phosphate in the cytosol. 1 tetradecanoyl sn glycerol 3 phosphate O acyltransferase n C14 0 (EC 2.3.1.51), encoded by Psychrobacter_glaciei_S2_bc02__testmultiplegenomes.RAST.CDS.2562.
- ATP + ACP + Hexadecenoate (n-C16:1) => 2 H+ + Diphosphate + AMP + Cis-hexadec-9-enoyl-[acyl-carrier protein] (n-C16:1) in the cytosol. acyl acyl carrier protein synthetase n C16 1 (EC 6.2.1.20), encoded by Psychrobacter_glaciei_S2_bc02__testmultiplegenomes.RAST.CDS.2749.
- 2 H+ + Glycerol 3-phosphate + Cis-hexadec-9-enoyl-[acyl-carrier protein] (n-C16:1) => ACP + 1-hexadec-9-enoyl-sn-glycerol 3-phosphate in the cytosol. glycerol 3 phosphate acyltransferase C16 1 (EC 2.3.1.15), encoded by Psychrobacter_glaciei_S2_bc02__testmultiplegenomes.RAST.CDS.2184 or Psychrobacter_glaciei_S2_bc02__testmultiplegenomes.RAST.CDS.2185.
- H2O + 1-hexadec-9-enoyl-sn-glycerol 3-phosphate <=> 2 H+ + Glycerol 3-phosphate + Hexadecenoate (n-C16:1) in the cytosol. Lysophospholipase L1 2 acylglycerophosphotidate n C16 1 periplasm (EC 3.1.1.5), encoded by Psychrobacter_glaciei_S2_bc02__testmultiplegenomes.RAST.CDS.3054 or Psychrobacter_glaciei_S2_bc02__testmultiplegenomes.RAST.CDS.1137.
- 2 H+ + Glycerol 3-phosphate + Palmitoyl-ACP (n-C16:0ACP) => ACP + 1-hexadecanoyl-sn-glycerol 3-phosphate in the cytosol. glycerol 3 phosphate acyltransferase C16 0 (EC 2.3.1.15), encoded by (Psychrobacter_glaciei_S2_bc02__testmultiplegenomes.RAST.CDS.2185 or Psychrobacter_glaciei_S2_bc02__testmultiplegenomes.RAST.CDS.2184) or Psychrobacter_glaciei_S2_bc02__testmultiplegenomes.RAST.CDS.2749.
- H2O + 1-hexadecanoyl-sn-glycerol 3-phosphate <=> 2 H+ + Glycerol 3-phosphate + Hexadecanoate (n-C16:0) in the cytosol. Lysophospholipase L1 2 acylglycerophosphotidate n C16 0 periplasm (EC 3.1.1.5), encoded by Psychrobacter_glaciei_S2_bc02__testmultiplegenomes.RAST.CDS.3054 or Psychrobacter_glaciei_S2_bc02__testmultiplegenomes.RAST.CDS.1137.
- H+ + Glycerol 3-phosphate + Octadecanoyl-ACP (n-C18:0ACP) => ACP + 1-octadecanoyl-sn-glycerol 3-phosphate in the cytosol. glycerol 3 phosphate acyltransferase C18 0 (EC 2.3.1.15), encoded by Psychrobacter_glaciei_S2_bc02__testmultiplegenomes.RAST.CDS.2184 or Psychrobacter_glaciei_S2_bc02__testmultiplegenomes.RAST.CDS.2185.
- H2O + 1-octadecanoyl-sn-glycerol 3-phosphate <=> H+ + Glycerol 3-phosphate + Octadecanoate (n-C18:0) in the cytosol. Lysophospholipase L1 2 acylglycerophosphotidate n C18 0 periplasm (EC 3.1.1.5), encoded by Psychrobacter_glaciei_S2_bc02__testmultiplegenomes.RAST.CDS.3054 or Psychrobacter_glaciei_S2_bc02__testmultiplegenomes.RAST.CDS.1137.
- 2 H+ + Glycerol 3-phosphate + Cis-octadec-11-enoyl-[acyl-carrier protein] (n-C18:1) => ACP + 1-octadec-11-enoyl-sn-glycerol 3-phosphate in the cytosol. glycerol 3 phosphate acyltransferase C18 1 (EC 2.3.1.15), encoded by Psychrobacter_glaciei_S2_bc02__testmultiplegenomes.RAST.CDS.2185 or Psychrobacter_glaciei_S2_bc02__testmultiplegenomes.RAST.CDS.2184.
- H+ + 1-octadec-11-enoyl-sn-glycerol 3-phosphate + Cis-octadec-11-enoyl-[acyl-carrier protein] (n-C18:1) => ACP + 1,2-dioctadec-11-enoyl-sn-glycerol 3-phosphate in the cytosol. 1 octadec 7 enoyl sn glycerol 3 phosphate O acyltransferase n C18 1 (EC 2.3.1.51), encoded by Psychrobacter_glaciei_S2_bc02__testmultiplegenomes.RAST.CDS.2562.
- ATP + 1,2-Diacyl-sn-glycerol (dioctadec-11-enoyl, n-C18:1) <=> ADP + 1,2-dioctadec-11-enoyl-sn-glycerol 3-phosphate in the cytosol. diacylglycerol kinase n C18 1 (EC 2.7.1.107), encoded by Psychrobacter_glaciei_S2_bc02__testmultiplegenomes.RAST.CDS.2996 or Psychrobacter_glaciei_S2_bc02__testmultiplegenomes.RAST.CDS.2644.
- CTP + 1,2-dioctadec-11-enoyl-sn-glycerol 3-phosphate => H+ + Diphosphate + CDP-1,2-dioctadec-11-enoylglycerol in the cytosol. CDP diacylglycerol synthetase n C18 1 (EC 2.7.7.41), encoded by Psychrobacter_glaciei_S2_bc02__testmultiplegenomes.RAST.CDS.2855 or Psychrobacter_glaciei_S2_bc02__testmultiplegenomes.RAST.CDS.1120.
- Glycerol 3-phosphate + CDP-1,2-dioctadec-11-enoylglycerol <=> CMP + Phosphatidylglycerophosphate (dioctadec-11-enoyl, n-C18:1) in the cytosol. Phosphatidylglycerol synthase n C18 1 (EC 2.7.8.5), encoded by Psychrobacter_glaciei_S2_bc02__testmultiplegenomes.RAST.CDS.2294.
- H2O + Phosphatidylglycerophosphate (dioctadec-11-enoyl, n-C18:1) => H+ + Phosphate + Phosphatidylglycerol (dioctadec-11-enoyl, n-C18:1) in the cytosol. phosphatidylglycerol phosphate phosphatase periplasm n C18 1 (EC 3.1.3.27), encoded by Psychrobacter_glaciei_S2_bc02__testmultiplegenomes.RAST.CDS.1851.
- L-Serine + CDP-1,2-dioctadec-11-enoylglycerol => 2 H+ + CMP + Phosphatidylserine (dioctadec-11-enoyl, n-C18:1) in the cytosol. Phosphatidylserine syntase n C18 1 (EC 2.7.8.8), encoded by Psychrobacter_glaciei_S2_bc02__testmultiplegenomes.RAST.CDS.2798.
- 2 H+ + Phosphatidylserine (dioctadec-11-enoyl, n-C18:1) => CO2 + Phosphatidylethanolamine (dioctadec-11-enoyl, n-C18:1) in the cytosol. Phosphatidylserine decarboxylase n C18 1 (EC 4.1.1.65), encoded by Psychrobacter_glaciei_S2_bc02__testmultiplegenomes.RAST.CDS.1630.
- H2O + 1-octadec-11-enoyl-sn-glycerol 3-phosphate <=> 2 H+ + Glycerol 3-phosphate + Octadecenoate (n-C18:1) in the cytosol. Lysophospholipase L1 2 acylglycerophosphotidate n C18 1 periplasm (EC 3.1.1.5), encoded by Psychrobacter_glaciei_S2_bc02__testmultiplegenomes.RAST.CDS.1137 or Psychrobacter_glaciei_S2_bc02__testmultiplegenomes.RAST.CDS.3054.
- Glycerol 3-phosphate + Menaquinone 8 => Dihydroxyacetone phosphate + Menaquinol 8 in the cytosol. glycerol 3 phosphate dehydrogenase menaquinone 8 (EC 1.1.99.5), encoded by Psychrobacter_glaciei_S2_bc02__testmultiplegenomes.RAST.CDS.1991.
- H2O + Dihydroxyacetone phosphate => Phosphate + Dihydroxyacetone in the cytosol. Glycerone phosphate phosphohydrolase (EC 3.1.3.1, 3.1.3.2), encoded by Psychrobacter_glaciei_S2_bc02__testmultiplegenomes.RAST.CDS.1928 or Psychrobacter_glaciei_S2_bc02__testmultiplegenomes.RAST.CDS.1929 or Psychrobacter_glaciei_S2_bc02__testmultiplegenomes.RAST.CDS.73.
- Fumarate + Menaquinol 8 <=> Succinate + Menaquinone 8 in the cytosol. fumarate reductase (EC 1.3.99.1), encoded by Psychrobacter_glaciei_S2_bc02__testmultiplegenomes.RAST.CDS.2132 and (Psychrobacter_glaciei_S2_bc02__testmultiplegenomes.RAST.CDS.2133 or Psychrobacter_glaciei_S2_bc02__testmultiplegenomes.RAST.CDS.2134).
- dhor_S + Menaquinone 8 => Orotate + Menaquinol 8 in the cytosol. dihydroorotic acid menaquinone 8 (EC 1.3.3.1), encoded by Psychrobacter_glaciei_S2_bc02__testmultiplegenomes.RAST.CDS.706.
- H+ + NADH + Menaquinone 8 => NAD+ + Menaquinol 8 in the cytosol. NADH dehydrogenase menaquinone 8 0 protons (EC 1.6.5.3), encoded by Psychrobacter_glaciei_S2_bc02__testmultiplegenomes.RAST.CDS.490.
- Fumarate + 2-Demethylmenaquinol 8 <=> Succinate + 2-Demethylmenaquinone 8 in the cytosol. fumarate reductase (EC 1.3.99.1), encoded by Psychrobacter_glaciei_S2_bc02__testmultiplegenomes.RAST.CDS.2132 and (Psychrobacter_glaciei_S2_bc02__testmultiplegenomes.RAST.CDS.2133 or Psychrobacter_glaciei_S2_bc02__testmultiplegenomes.RAST.CDS.2134).
- H+ + NADH + 2-Demethylmenaquinone 8 => NAD+ + 2-Demethylmenaquinol 8 in the cytosol. quinone reductase (EC 1.6.5.2, 1.6.5.3), encoded by Psychrobacter_glaciei_S2_bc02__testmultiplegenomes.RAST.CDS.490.
- S-Adenosyl-L-methionine + 2-Demethylmenaquinone 8 => H+ + S-Adenosyl-L-homocysteine + Menaquinone 8 in the cytosol. S adenosylmethione 2 demethylmenaquinone methyltransferase, encoded by unknown gene.
- H2O + Glycerophosphoserine <=> H+ + L-Serine + Glycerol 3-phosphate in the cytosol. Glycerophosphodiester phosphodiesterase Glycerophosphoserine (EC 3.1.4.46), encoded by Psychrobacter_glaciei_S2_bc02__testmultiplegenomes.RAST.CDS.20 or Psychrobacter_glaciei_S2_bc02__testmultiplegenomes.RAST.CDS.3039 or Psychrobacter_glaciei_S2_bc02__testmultiplegenomes.RAST.CDS.3040.